Ubiquinone biosynthesis in Fusarium proliferatum ET1

Class: Cofactor biosynthesis. Proteins placed by automatic annotation (unreviewed entries).

Member: 2-methoxy-6-polyprenyl-1,4-benzoquinol methylase (EC 2.1.1.201). Genes: COQ5 (FPRO_03340, A0A1L7VAN1)
  a 2-methoxy-6-(all-trans-polyprenyl)benzene-1,4-diol + S-adenosyl-L-methionine = a 5-methoxy-2-methyl-3-(all-trans-polyprenyl)benzene-1,4-diol + S-adenosyl-L-homocysteine + H(+) [RHEA:28286]
Member: 3-demethylubiquinol 3-O-methyltransferase (EC 2.1.1.64); polyprenyldihydroxybenzoate methyltransferase (EC 2.1.1.114). Genes: COQ3 (FPRO_09541, A0A1L7VP50)
  a 3-demethylubiquinol + S-adenosyl-L-methionine = a ubiquinol + S-adenosyl-L-homocysteine + H(+) [RHEA:44380]
  a 3-demethylubiquinone + S-adenosyl-L-methionine = a ubiquinone + S-adenosyl-L-homocysteine [RHEA:81215]
  a 3,4-dihydroxy-5-(all-trans-polyprenyl)benzoate + S-adenosyl-L-methionine = a 4-hydroxy-3-methoxy-5-(all-trans-polyprenyl)benzoate + S-adenosyl-L-homocysteine + H(+) [RHEA:44452]
Member: 4-hydroxybenzoate polyprenyltransferase (EC 2.5.1.39). Genes: FPRO_10914 (A0A1L7VNX1)
  an all-trans-polyprenyl diphosphate + 4-hydroxybenzoate = a 4-hydroxy-3-(all-trans-polyprenyl)benzoate + diphosphate [RHEA:44504]
Member: 3-demethoxyubiquinol 3-hydroxylase (EC 1.14.99.60). Genes: COQ7 (FPRO_08123, A0A1L7VR92), COQ7 (FPRO_15758, A0A1L7VXD6)
  a 5-methoxy-2-methyl-3-(all-trans-polyprenyl)benzene-1,4-diol + AH2 + O2 = a 3-demethylubiquinol + A + H2O [RHEA:50908]
Member: 4-hydroxy-3-methoxy-5-polyprenylbenzoate decarboxylase (EC 4.1.1.130). Genes: COQ4 (FPRO_09195, A0A1L7VN81)
  a 4-hydroxy-3-methoxy-5-(all-trans-polyprenyl)benzoate + H(+) = a 2-methoxy-6-(all-trans-polyprenyl)phenol + CO2 [RHEA:81179]
Member: 4-hydroxy-3-polyprenylbenzoate 5-hydroxylase (EC 1.14.15.45); 2-methoxy-6-polyprenylphenol 4-hydroxylase (EC 1.14.15.46). Genes: COQ6 (FPRO_01257, A0A1L7V3E0)
  a 4-hydroxy-3-(all-trans-polyprenyl)benzoate + 2 reduced [2Fe-2S]-[ferredoxin] + O2 + 2 H(+) = a 3,4-dihydroxy-5-(all-trans-polyprenyl)benzoate + 2 oxidized [2Fe-2S]-[ferredoxin] + H2O [RHEA:81195]
  a 2-methoxy-6-(all-trans-polyprenyl)phenol + 2 reduced [2Fe-2S]-[ferredoxin] + O2 + 2 H(+) = a 2-methoxy-6-(all-trans-polyprenyl)benzene-1,4-diol + 2 oxidized [2Fe-2S]-[ferredoxin] + H2O [RHEA:81183]
Other members. Genes: FPRO_06345 (A0A1L7VDR2)
